L-asparagine biosynthesis in Xylanibacter ruminicola 23

Class: Amino-acid biosynthesis. Proteins placed by automatic annotation (unreviewed entries).

Sub-pathway: L-asparagine from L-aspartate (ammonia route)
Step 1 of 1: aspartate--ammonia ligase (EC 6.3.1.1). Genes: asnA (PRU_1711, D5ETQ2)
  L-aspartate + NH4(+) + ATP = L-asparagine + AMP + diphosphate + H(+) [RHEA:11372]
